Sodium-coupled phosphate cotransporters

Organism: Plasmodium falciparum
Source: Reactome R-PFA-427652; GO: phosphate ion transmembrane transport (GO:0035435)

Inferred computationally, by protein orthology, from the curated human pathway; names of forms and residue numbers follow that pathway's proteins.

Parent pathway: SLC-mediated transport of inorganic anions

Evidence (PubMed): 17581921, 12759754, 12750889

Steps:

1. Type III Na+/Pi cotransport
Inputs: Pi [extracellular region] + 2 Na+ [extracellular region]
Outputs: 2 Na+ [cytosol] + Pi [cytosol]
Catalyst: Type III Na+/Pi cotransporters [plasma membrane], sodium:phosphate symporter activity
Where:
  Type III Na+/Pi cotransporters = any of SLC20A1 (PF3D7_1340900), SLC20A2 (PF3D7_1340900)
Evidence (PubMed): 2078500, 10516278, 8302848

Participating genes (1): PF3D7_1340900